Organism: Mus musculus (translated from human by orthology)

Regulation collected from pathway and interaction resources:
E2f4 (Transcription factor E2F4) regulates transcription of [this gene product] [HTRIdb; PMID 17531812]
Nr1i2 (Nuclear receptor subfamily 1 group I member 2) induces transcription of [this gene product] [HTRI, HTRIdb, DoRothEA confidence D; PMID 19129222]
Nrl (Neural retina-specific leucine zipper protein) induces transcription of [this gene product] [ExTRI, NTNU.Curated; PMID 24664678]
Binding partners, no direction known: Kcnb1 [BioGRID, HPRD, Lit-BM-17; PMID 34535971, 12060745]

Target: Kcnv2
Identifier: Q8CFS6
Protein name: Potassium voltage-gated channel subfamily V member 2